Organism: Streptomyces montanus. Proteins placed by automatic annotation (unreviewed entries).

Sub-pathway: L-tryptophan from chorismate
Step 1 of 5: anthranilate synthase (EC 4.1.3.27). Genes: trpE (FE633_43600, A0A5R9FAD3)
  chorismate + L-glutamine = anthranilate + pyruvate + L-glutamate + H(+) [RHEA:21732]
Step 2 of 5: anthranilate phosphoribosyltransferase (EC 2.4.2.18). Genes: trpD (FE633_36795, A0A5R9FGN8)
  N-(5-phospho-beta-D-ribosyl)anthranilate + diphosphate = 5-phospho-alpha-D-ribose 1-diphosphate + anthranilate [RHEA:11768]
Step 3 of 5: phosphoribosylanthranilate isomerase (EC 5.3.1.24). Genes: trpF (FE633_16465, A0A5R9FMM4), trpF (FE633_02620, A0A5R9FV79)
  N-(5-phospho-beta-D-ribosyl)anthranilate = 1-(2-carboxyphenylamino)-1-deoxy-D-ribulose 5-phosphate [RHEA:21540]
Step 3 of 5: phosphoribosylanthranilate isomerase (EC 5.3.1.24); 1-(5-phosphoribosyl)-5-[(5-phosphoribosylamino)methylideneamino]imidazole-4-carboxamide isomerase (EC 5.3.1.16). Genes: priA (FE633_43635, A0A5R9FEH2)
  N-(5-phospho-beta-D-ribosyl)anthranilate = 1-(2-carboxyphenylamino)-1-deoxy-D-ribulose 5-phosphate [RHEA:21540]
  1-(5-phospho-beta-D-ribosyl)-5-[(5-phospho-beta-D-ribosylamino)methylideneamino]imidazole-4-carboxamide = 5-[(5-phospho-1-deoxy-D-ribulos-1-ylimino)methylamino]-1-(5-phospho-beta-D-ribosyl)imidazole-4-carboxamide [RHEA:15469]
Step 4 of 5: indole-3-glycerol-phosphate synthase (EC 4.1.1.48). Genes: trpC (FE633_43580, A0A5R9F8P2)
  1-(2-carboxyphenylamino)-1-deoxy-D-ribulose 5-phosphate + H(+) = (1S,2R)-1-C-(indol-3-yl)glycerol 3-phosphate + CO2 + H2O [RHEA:23476]
Step 5 of 5: tryptophan synthase (EC 4.2.1.20). Genes: trpB (FE633_45075, A0A5R9F7N0), trpA (FE633_45080, A0A5R9FFZ2)
  (1S,2R)-1-C-(indol-3-yl)glycerol 3-phosphate + L-serine = D-glyceraldehyde 3-phosphate + L-tryptophan + H2O [RHEA:10532]

Pathway: L-tryptophan biosynthesis (amino-acid biosynthesis) in Streptomyces montanus.
